A KEGG organism pathway
Organism: Microbulbifer aggregans (Prokaryotes > Bacteria > other Gammaproteobacteria > Microbulbifer)
Projected from a reference pathway through KEGG orthologs, so not all of it need apply to this organism.

Reaction sequence 1:
(1) D-Fructose 6-phosphate => D-Glucosamine 6-phosphate. L-Glutamine + D-Fructose 6-phosphate <=> L-Glutamate + D-Glucosamine 6-phosphate (R00768, EC 2.6.1.16). Catalysed by glutamine---fructose-6-phosphate transaminase (isomerizing): glmS_1 (AUP74_00060), glmS_2 (AUP74_00876).
(2) D-Glucosamine 6-phosphate <=> alpha-D-Glucosamine 1-phosphate. alpha-D-Glucosamine 1-phosphate <=> D-Glucosamine 6-phosphate (R02060, EC 5.4.2.10). Catalysed by phosphoglucosamine mutase: glmM (AUP74_01631).
(3) alpha-D-Glucosamine 1-phosphate => N-Acetyl-alpha-D-glucosamine 1-phosphate. Acetyl-CoA + alpha-D-Glucosamine 1-phosphate <=> CoA + N-Acetyl-alpha-D-glucosamine 1-phosphate (R05332, EC 2.3.1.157). Catalysed by bifunctional UDP-N-acetylglucosamine pyrophosphorylase / glucosamine-1-phosphate N-acetyltransferase: glmU (AUP74_00881).
(4) N-Acetyl-alpha-D-glucosamine 1-phosphate => UDP-N-acetyl-alpha-D-glucosamine. UTP + N-Acetyl-alpha-D-glucosamine 1-phosphate <=> Diphosphate + UDP-N-acetyl-alpha-D-glucosamine (R00416, EC 2.7.7.23). Catalysed by bifunctional UDP-N-acetylglucosamine pyrophosphorylase / glucosamine-1-phosphate N-acetyltransferase: glmU.
(5) UDP-N-acetyl-alpha-D-glucosamine => UDP-N-acetyl-3-(1-carboxyvinyl)-D-glucosamine. Phosphoenolpyruvate + UDP-N-acetyl-alpha-D-glucosamine <=> UDP-N-acetyl-3-(1-carboxyvinyl)-D-glucosamine + Orthophosphate (R00660, EC 2.5.1.7). Catalysed by UDP-N-acetylglucosamine 1-carboxyvinyltransferase: murA (AUP74_03404).
(6) UDP-N-acetyl-3-(1-carboxyvinyl)-D-glucosamine => UDP-N-acetylmuramate. UDP-N-acetylmuramate + NAD+ <=> UDP-N-acetyl-3-(1-carboxyvinyl)-D-glucosamine + NADH + H+ (R03191, EC 1.3.1.98). Catalysed by UDP-N-acetylmuramate dehydrogenase: murB (AUP74_02463). Alternatively: UDP-N-acetylmuramate + NADP+ <=> UDP-N-acetyl-3-(1-carboxyvinyl)-D-glucosamine + NADPH + H+ (R03192, EC 1.3.1.98). Catalysed by UDP-N-acetylmuramate dehydrogenase: murB.

Reaction sequence 2:
(1) 1,6-Anhydro-N-acetyl-beta-muramate => N-Acetylmuramic acid 6-phosphate. ATP + 1,6-Anhydro-N-acetyl-beta-muramate + H2O <=> ADP + N-Acetylmuramic acid 6-phosphate (R12755, EC 2.7.1.170). Catalysed by anhydro-N-acetylmuramic acid kinase: anmK (AUP74_01341).
(2) N-Acetylmuramic acid 6-phosphate => N-Acetylmuramate. N-Acetylmuramic acid 6-phosphate + H2O <=> N-Acetylmuramate + Orthophosphate (R11785, EC 3.1.3.105). Catalysed by N-acetyl-D-muramate 6-phosphate phosphatase: gph (AUP74_02989).
(3) N-Acetylmuramate => N-Acetylmuramic acid alpha-1-phosphate. N-Acetylmuramate + ATP <=> N-Acetylmuramic acid alpha-1-phosphate + ADP (R11024, EC 2.7.1.221). Catalysed by N-acetylmuramate 1-kinase: AUP74_01299.
(4) N-Acetylmuramic acid alpha-1-phosphate => UDP-N-acetylmuramate. N-Acetylmuramic acid alpha-1-phosphate + UTP <=> UDP-N-acetylmuramate + Diphosphate (R11025, EC 2.7.7.99). Catalysed by N-acetyl-alpha-D-muramate 1-phosphate uridylyltransferase: hddC (AUP74_01300).

Reaction sequence 3:
(1) alpha-D-Glucose => alpha-D-Glucose 6-phosphate. ATP + alpha-D-Glucose <=> ADP + alpha-D-Glucose 6-phosphate (R01786, EC 2.7.1.2). Catalysed by glucokinase: glk_2 (AUP74_01722), glk_1 (AUP74_00420); glucokinase: nagK (AUP74_01040).
(2) alpha-D-Glucose 6-phosphate <=> D-Glucose 1-phosphate. D-Glucose 1-phosphate <=> alpha-D-Glucose 6-phosphate (R00959, EC 5.4.2.2). Catalysed by phosphomannomutase / phosphoglucomutase: algC_1 (AUP74_00812).
(3) D-Glucose 1-phosphate <=> UDP-glucose. UTP + D-Glucose 1-phosphate <=> Diphosphate + UDP-glucose (R00289, EC 2.7.7.9). Catalysed by UTP--glucose-1-phosphate uridylyltransferase: galU (AUP74_01760), gtaB (AUP74_01417).

Reaction sequence 4 (genes listed for only part of it):
(1) D-Mannose => D-Mannose 6-phosphate. Reaction R01326. No gene is listed for this step.
(2) D-Mannose 6-phosphate <=> D-Mannose 1-phosphate (R01818, EC 5.4.2.8). Catalysed by phosphomannomutase: algC_2 (AUP74_01418); phosphomannomutase / phosphoglucomutase: algC_1.
(3) D-Mannose 1-phosphate <=> GDP-mannose. GTP + D-Mannose 1-phosphate <=> Diphosphate + GDP-mannose (R00885, EC 2.7.7.13). Catalysed by mannose-1-phosphate guanylyltransferase: manC1_2 (AUP74_01754), manC1_1 (AUP74_00446).

Further reactions:
UDP-glucose => UDP-glucuronate. UDP-glucose + H2O + 2 NAD+ <=> UDP-glucuronate + 2 NADH + 2 H+ (R00286, EC 1.1.1.22). Catalysed by UDPglucose 6-dehydrogenase: ywqF (AUP74_00451), ugd (AUP74_02361).
UDP-glucose <=> UDP-alpha-D-galactose (R00291, EC 5.1.3.2). Catalysed by UDP-glucose 4-epimerase: lnpD (AUP74_01292), galE_1 (AUP74_02232).
UDP-N-acetyl-alpha-D-glucosamine <=> UDP-N-acetyl-D-mannosamine (R00420, EC 5.1.3.14). Catalysed by UDP-N-acetylglucosamine 2-epimerase (non-hydrolysing): wecB (AUP74_01782).
N-Acetyl-D-mannosamine 6-phosphate <=> N-Acetyl-D-glucosamine 6-phosphate. N-Acetyl-D-glucosamine 6-phosphate <=> N-Acetyl-D-mannosamine 6-phosphate (R02087, EC 5.1.3.9). Catalysed by N-acylglucosamine-6-phosphate 2-epimerase: nanE (AUP74_01037).
N-Acetyl-D-glucosamine 6-phosphate => D-Glucosamine 6-phosphate. N-Acetyl-D-glucosamine 6-phosphate + H2O <=> D-Glucosamine 6-phosphate + Acetate (R02059, EC 3.5.1.25). Catalysed by N-acetylglucosamine-6-phosphate deacetylase: nagA (AUP74_00059).
N-Acetyl-D-glucosamine => N-Acetyl-alpha-D-glucosamine 1-phosphate. N-Acetyl-D-glucosamine + ATP <=> N-Acetyl-alpha-D-glucosamine 1-phosphate + ADP (R08968, EC 2.7.1.162, 2.7.1.-). Catalysed by N-acetylmuramate 1-kinase: AUP74_01299.
D-Glucosamine => D-Glucosamine 6-phosphate. ATP + D-Glucosamine <=> ADP + D-Glucosamine 6-phosphate (R01961, EC 2.7.1.8). Catalysed by glucosamine kinase: gspK_1 (AUP74_00061), gspK_3 (AUP74_02805).
Chitobiose => N-Acetyl-D-glucosamine. Chitobiose + H2O <=> 2 N-Acetyl-D-glucosamine (R00022, EC 3.2.1.52). Catalysed by beta-N-acetylhexosaminidase: nagZ (AUP74_02396), AUP74_02833; hexosaminidase: chb (AUP74_01890).
N-Acetylmuramic acid 6-phosphate <=> N-Acetyl-D-glucosamine 6-phosphate. (R)-Lactate + N-Acetyl-D-glucosamine 6-phosphate <=> N-Acetylmuramic acid 6-phosphate + H2O (R08555, EC 4.2.1.126). Catalysed by N-acetylmuramic acid 6-phosphate etherase: murQ (AUP74_02806).
alpha-D-Glucose 6-phosphate <=> beta-D-Fructose 6-phosphate (R02740, EC 5.3.1.9). Catalysed by glucose-6-phosphate isomerase: pgi_1 (AUP74_00056), pgi_3 (AUP74_03274), pgi_2 (AUP74_01826).
alpha-D-Glucose 6-phosphate <=> D-Fructose 6-phosphate (R13199, EC 5.3.1.9). Catalysed by glucose-6-phosphate isomerase: pgi_1, pgi_3, pgi_2.
D-Fructose => D-Fructose 6-phosphate. ATP + D-Fructose <=> ADP + D-Fructose 6-phosphate (R00760, EC 2.7.1.4). Catalysed by fructokinase: iolC (AUP74_01048).

Other genes on the map:
wbpA (AUP74_01783): UDP-N-acetyl-D-glucosamine 6-dehydrogenase [K02472; EC 1.1.1.336]

This pathway is Amino sugar and nucleotide sugar metabolism - Microbulbifer aggregans.
KEGG pathway micc00520
Class: Metabolism > Glycan biosynthesis and metabolism

Modules complete in this genome:
UDP-Glc biosynthesis, Glc => UDP-Glc (M00549)
UDP-GlcNAc biosynthesis, prokaryotes, Fru-6P => UDP-GlcNAc (M00909)
UDP-MurNAc biosynthesis, Fru-6P => UDP-MurNAc (M00995)
UDP-MurNAc biosynthesis, anhMurNAc => UDP-MurNAc (M00996)
